L-arginine biosynthesis in Flexilinea flocculi

Class: Amino-acid biosynthesis. Proteins placed by automatic annotation (unreviewed entries).

Sub-pathway: L-arginine from L-ornithine and carbamoyl phosphate
Step 2 of 3: argininosuccinate synthase (EC 6.3.4.5). Genes: argG (ATC1_131822, A0A0S7BUR0)
  L-citrulline + L-aspartate + ATP = 2-(N(omega)-L-arginino)succinate + AMP + diphosphate + H(+) [RHEA:10932]
Step 3 of 3: argininosuccinate lyase (EC 4.3.2.1). Genes: argH (ATC1_131823, A0A0S7BZF9)
  2-(N(omega)-L-arginino)succinate = fumarate + L-arginine [RHEA:24020]
